A KEGG organism pathway
Organism: Gadus morhua (Atlantic cod) (Eukaryotes > Animals > Fishes > other Teleostei)
The steps and any description are KEGG's general ones. This genome's genes are matched to them by orthology.

## Interactions and regulation (reference wiring, genes placed by orthology)
  Key: -> activation, -| inhibition, => induced expression, =| repressed expression, --- binding, -+- dissociation, ..> indirect effect, -/- lost interaction, ... state change.
  arhgap10 -> actg1/actb1/115537346 [ACTB_G1]
  cbl/115546788 [CBL] ubiquitinates met
  met phosphorylates gab1
  gab1 -> pik3r1 group (pik3r1, pik3r2, pik3r3b, pik3cd, pik3ca, pik3cb, 115545002 [PIK3R1_2_3], 115548342 [PIK3R1_2_3], zgc:158659, 115548750 [PIK3CA_B_D]); crkl
  pik3r1 group -> cdc42/cdc42l/115549209 [CDC42]
  cdc42/cdc42l/115549209 [CDC42] -> 115532085 [WASL]
  115532085 [WASL] -> actr2 group (actr2, actr3, actr3b, arpc5b, arpc4, arpc3, arpc1b, arpc1a, arpc2, zgc:101810, 115543077 [ACTR3], 115555591 [ARPC4], zgc:86896)
  actr2 group -> actg1/actb1/115537346 [ACTB_G1]
  crkl -> dock1
  dock1 -> rac1/rac1b
  rac1/rac1b -> wasf1
  wasf1 -> actr2 group
  src -> hcls1/cttn; ptk2aa
  hcls1/cttn -> dnm1a group (dnm1a, dnm2a, dnm2b, 115545923 [DNM1_3])
  ptk2aa -> bcar1
  fn1a/fn1b -> itga5 group (itga5, itgb1, 115543433 [ITGA5], 115548772 [ITGB1])
  elmo1/elmo2/elmo3 -> dock1
  rhoab group (rhoab, 115553663 [RHOA], 115555749 [RHOA], 115557462 [RHOA]) -> actg1/actb1/115537346 [ACTB_G1]
  vclb/115559956 [VCL] -> actg1/actb1/115537346 [ACTB_G1]

## Genes
  zgc:158659 (115529887): phosphatidylinositol 4,5-bisphosphate 3-kinase catalytic subunit alpha isoform-like [K00922; EC 2.7.1.153]
  115548750: phosphatidylinositol 4,5-bisphosphate 3-kinase catalytic subunit alpha isoform [K00922; EC 2.7.1.153]
  pik3cd (115554025): (RefSeq) phosphatidylinositol 4,5-bisphosphate 3-kinase catalytic subunit delta isoform isoform X1 [K00922; EC 2.7.1.153]
  pik3ca (115555323): phosphatidylinositol 4,5-bisphosphate 3-kinase catalytic subunit alpha isoform-like [K00922; EC 2.7.1.153]
  pik3cb (115561012): (RefSeq) phosphatidylinositol 4,5-bisphosphate 3-kinase catalytic subunit beta isoform [K00922; EC 2.7.1.153]
  dnm1a (115532247): (RefSeq) dynamin-1 isoform X1 [K01528; EC 3.6.5.5]
  115545923: dynamin-1-like isoform X1 [K01528; EC 3.6.5.5]
  pik3r1 (115541593): phosphatidylinositol 3-kinase regulatory subunit alpha-like isoform X1 [K02649]
  115545002: phosphatidylinositol 3-kinase regulatory subunit alpha-like [K02649]
  115548342: phosphatidylinositol 3-kinase regulatory subunit gamma-like [K02649]
  pik3r2 (115549493): phosphatidylinositol 3-kinase regulatory subunit gamma-like [K02649]
  pik3r3b (115555451): phosphatidylinositol 3-kinase regulatory subunit gamma isoform X1 [K02649]
  rac1 (115530820): (RefSeq) ras-related C3 botulinum toxin substrate 1 [K04392]
  rac1b (115558590): ras-related C3 botulinum toxin substrate 1-like [K04392]
  cdc42 (115540915): cell division control protein 42 homolog isoform X1 [K04393]
  115549209: cell division control protein 42 homolog isoform X1 [K04393]
  cdc42l (115553989): cell division control protein 42 homolog [K04393]
  crkl (115541945): crk-like protein [K04438]
  rhoab (115531057): transforming protein RhoA-like [K04513]
  115553663: rho-related GTP-binding protein RhoA-D [K04513]
  115555749: rho-related GTP-binding protein RhoA-C [K04513]
  115557462: rho-related GTP-binding protein RhoA-B [K04513]
  clta (115540404): (RefSeq) clathrin light chain A isoform X1 [K04644]
  cltb (115551879): clathrin light chain B-like isoform X1 [K04645]
  cltcl1 (115545475): clathrin heavy chain 1-like isoform X1 [K04646]
  cltca (115546585): (RefSeq) clathrin heavy chain 1 isoform X1 [K04646]
  115561405: clathrin heavy chain 1-like isoform X1 [K04646]
  cbl (115528920): (RefSeq) E3 ubiquitin-protein ligase CBL [K04707; EC 2.3.2.27]
  115546788: E3 ubiquitin-protein ligase CBL-like isoform X1 [K04707; EC 2.3.2.27]
  met (115550657): proto-oncogene tyrosine-protein kinase Met [K05099; EC 2.7.10.1]
  115539358: B-cadherin-like isoform X1 [K05689]
  115539360: cadherin-1-like isoform X1 [K05689]
  115539361: EP-cadherin-like isoform X1 [K05689]
  115544470: cadherin-1-like [K05689]
  115559946: B-cadherin-like [K05689]
  ctnna2 (115540476): catenin alpha [K05691]
  ctnna1 (115552002): catenin alpha [K05691]
  115537346: actin, cytoplasmic 1-like [K05692]
  actg1 (115539010): (RefSeq) actin, cytoplasmic 2 [K05692]
  actb1 (115540271): actin, cytoplasmic 1-like [K05692]
  vclb (115530832): vinculin [K05700]
  115559956: vinculin [K05700]
  src (115552668): proto-oncogene tyrosine-protein kinase Src isoform X1 [K05704; EC 2.7.10.2]
  src (115556811): (RefSeq) proto-oncogene tyrosine-protein kinase Src isoform X1 [K05704; EC 2.7.10.2]
  fn1a (115532762): fibronectin-like [K05717]
  fn1b (115558472): fibronectin-like isoform X1 [K05717]
  itgb1 (115537051): (RefSeq) integrin beta-1 isoform X1 [K05719]
  115548772: integrin beta-1-like [K05719]
  ptk2aa (115536295): focal adhesion kinase 1-like isoform X1 [K05725; EC 2.7.10.2]
  bcar1 (115550628): breast cancer anti-estrogen resistance 1 [K05726]
  wasf1 (115534029): WAS protein family, member 1 [K05753]
  arpc5b (115555366): (RefSeq) actin-related protein 2\/3 complex subunit 5 [K05754]
  115555591: actin-related protein 2\/3 complex subunit 4-like [K05755]
  arpc4 (115557026): actin-related protein 2\/3 complex subunit 4 [K05755]
  arpc3 (115541547): (RefSeq) actin-related protein 2\/3 complex subunit 3 [K05756]
  zgc:86896 (115534683): actin-related protein 2\/3 complex subunit 1A-like [K05757]
  arpc1b (115540936): actin-related protein 2\/3 complex subunit 1B-A-like [K05757]
  arpc1a (115540938): actin-related protein 2\/3 complex subunit 1A [K05757]
  arpc2 (115542038): (RefSeq) actin-related protein 2\/3 complex subunit 2 [K05758]
  hcls1 (115532645): hematopoietic lineage cell-specific protein-like [K06106]
  cttn (115559034): (RefSeq) src substrate cortactin isoform X1 [K06106]
  cav1 (115550629): (RefSeq) caveolin-1 isoform X1 [K06278]
  shc1 (115554759): SHC-transforming protein 1 [K06279]
  itga5 (115541927): (RefSeq) integrin alpha-5 [K06484]
  115543433: integrin alpha-5-like [K06484]
  gab1 (115540914): GRB2-associated-binding protein 1 [K09593]
  elmo1 (115535271): engulfment and cell motility protein 1 [K12366]
  cav4b (115541306): caveolin-2-like [K12958]
  cav2 (115550630): (RefSeq) caveolin-2 [K12958]
  115557039: caveolin-2-like [K12958]
  cav4a (115557762): caveolin-2-like [K12958]
  cav3 (115557040): (RefSeq) caveolin-3 [K12959]
  dock1 (115530828): (RefSeq) dedicator of cytokinesis protein 1 isoform X1 [K13708]
  mad2l2 (115549159): mitotic spindle assembly checkpoint protein MAD2B [K13728]
  arhgap10 (115540209): (RefSeq) rho GTPase-activating protein 10 isoform X1 [K13736]
  cd2ap (115534268): (RefSeq) CD2-associated protein isoform X1 [K13738]
  arhgef26 (115561023): (RefSeq) rho guanine nucleotide exchange factor 26 [K13744]
  septin3 (115541090): neuronal-specific septin-3 [K16938]
  septin9a (115559081): neuronal-specific septin-3-like isoform X1 [K16938]
  septin8a (115547782): septin-8-A isoform X1 [K16939]
  zgc:63587 (115545047): septin-2 [K16942]
  septin2 (115549622): septin-2 isoform X1 [K16942]
  zgc:101810 (115529793): actin-related protein 2-A-like [K17260]
  actr2 (115539982): (RefSeq) actin-related protein 2 [K17260]
  shc2 (115555187): SHC-transforming protein 2 [K17447]
  shc3 (115532490): SHC-transforming protein 3 [K17448]
  shc4 (115559155): SHC-transforming protein 4 [K17449]
  actr3 (115529846): (RefSeq) actin-related protein 3 [K18584]
  actr3b (115537291): actin-related protein 3B-like isoform X1 [K18584]
  115543077: actin-related protein 3-like [K18584]
  elmo2 (115556677): engulfment and cell motility protein 2 [K18985]
  elmo3 (115550326): engulfment and cell motility protein 3 [K19241]
  dnm2a (115529843): (RefSeq) LOW QUALITY PROTEIN: dynamin-2 [K23484; EC 3.6.5.5]
  dnm2b (115539900): dynamin-2-like isoform X1 [K23484; EC 3.6.5.5]
  115532085: neural Wiskott-Aldrich syndrome protein-like isoform X1 [K23612]

The pathway described above: Bacterial invasion of epithelial cells - Gadus morhua (Atlantic cod)
KEGG pathway gmh05100
Class: Human Diseases > Infectious disease: bacterial
